Organism: Galdieria sulphuraria
Source: MapMan bin assignment (Mercator4 X4, Ensembl Plants 39)

Diamine oxidase (1):
- Gasu_49900 (primary-amine oxidase)

MapMan bin: Polyamine metabolism > putrescine > degradation
Identifier: 8.1.2
Parent bin: Polyamine metabolism > putrescine
Child terms with annotated genes: Polyamine metabolism > putrescine > degradation > diamine oxidase (1)
